Carbapenem biosynthesis - Cycloclasticus sp. P1
KEGG pathway cyq00332
Organism: Cycloclasticus sp. P1 (Prokaryotes > Bacteria > other Gammaproteobacteria > Cycloclasticus)
Projected from a reference pathway through KEGG orthologs, so not all of it need apply to this organism.
Class: Metabolism > Biosynthesis of other secondary metabolites

Reactions:
L-Glutamate => L-Glutamyl 5-phosphate. ATP + L-Glutamate <=> ADP + L-Glutamyl 5-phosphate (R00239, EC 2.7.2.11). Catalysed by glutamate 5-kinase: Q91_0565.
L-Glutamyl 5-phosphate => L-Glutamate 5-semialdehyde. L-Glutamate 5-semialdehyde + Orthophosphate + NADP+ <=> L-Glutamyl 5-phosphate + NADPH + H+ (R03313, EC 1.2.1.41). Catalysed by glutamate-5-semialdehyde dehydrogenase: proA (Q91_1661).
